DTTP biosynthesis in Siminovitchia acidinfaciens

Class: Pyrimidine metabolism. Proteins placed by automatic annotation (unreviewed entries).

Member: thymidylate synthase (EC 2.1.1.45). Genes: thyA (D4T97_013735, A0A429XWT1)
  dUMP + (6R)-5,10-methylene-5,6,7,8-tetrahydrofolate = 7,8-dihydrofolate + dTMP [RHEA:12104]
